Pentose phosphate pathway - Achromobacter deleyi
KEGG pathway ady00030
Organism: Achromobacter deleyi (Prokaryotes > Bacteria > Betaproteobacteria > Achromobacter)
The steps and any description are KEGG's general ones. This genome's genes are matched to them by orthology.
Class: Metabolism > Carbohydrate metabolism

Pentose phosphate pathway, non-oxidative phase, fructose-6P => ribose-5P (module M00007, complete in this genome)
Step 1: D-Fructose 6-phosphate + D-Glyceraldehyde 3-phosphate <=> D-Erythrose 4-phosphate + D-Xylulose 5-phosphate (R01067, EC 2.2.1.1). Catalysed by transketolase: tkt (HLG70_28225), HLG70_29315, HLG70_29320.
Step 2: D-Erythrose 4-phosphate + D-Fructose 6-phosphate <=> Sedoheptulose 7-phosphate + D-Glyceraldehyde 3-phosphate. Sedoheptulose 7-phosphate + D-Glyceraldehyde 3-phosphate <=> D-Erythrose 4-phosphate + D-Fructose 6-phosphate (R08575, EC 2.2.1.2). Catalysed by transaldolase: tal (HLG70_28830).
Step 3: Sedoheptulose 7-phosphate + D-Glyceraldehyde 3-phosphate <=> D-Ribose 5-phosphate + D-Xylulose 5-phosphate (R01641, EC 2.2.1.1). Catalysed by transketolase: tkt, HLG70_29315, HLG70_29320.
Step 4: D-Xylulose 5-phosphate <=> D-Ribulose 5-phosphate. D-Ribulose 5-phosphate <=> D-Xylulose 5-phosphate (R01529, EC 5.1.3.1). Catalysed by ribulose-phosphate 3-epimerase: rpe (HLG70_19970).
Step 5: D-Ribulose 5-phosphate <=> D-Ribose 5-phosphate. D-Ribose 5-phosphate <=> D-Ribulose 5-phosphate (R01056, EC 5.3.1.6). Catalysed by ribose 5-phosphate isomerase A: rpiA (HLG70_13080).

Pentose phosphate pathway (Pentose phosphate cycle) (module M00004, partly present)
Step 1: beta-D-Glucose 6-phosphate => D-Glucono-1,5-lactone 6-phosphate. Reaction R02736 or R10907. No gene is listed for this step.
Step 2: D-Glucono-1,5-lactone 6-phosphate => 6-Phospho-D-gluconate. D-Glucono-1,5-lactone 6-phosphate + H2O <=> 6-Phospho-D-gluconate (R02035, EC 3.1.1.31). Catalysed by 6-phosphogluconolactonase: HLG70_27290.
Step 3: 6-Phospho-D-gluconate => D-Ribulose 5-phosphate. Reaction R01528 or R10221. No gene is listed for this step.
Step 4: D-Ribulose 5-phosphate <=> D-Xylulose 5-phosphate. Reaction R01529 (rpe), as in step 4 of module M00007.
Step 5: From the product of step 3: D-Ribulose 5-phosphate <=> D-Ribose 5-phosphate. Reaction R01056 (rpiA), as in step 5 of module M00007.
Step 6: D-Ribose 5-phosphate + D-Xylulose 5-phosphate <=> Sedoheptulose 7-phosphate + D-Glyceraldehyde 3-phosphate. Reaction R01641 (tkt, HLG70_29315, HLG70_29320), as in step 3 of module M00007.
Step 7: Sedoheptulose 7-phosphate + D-Glyceraldehyde 3-phosphate <=> D-Erythrose 4-phosphate + D-Fructose 6-phosphate. Reaction R08575 (tal), as in step 2 of module M00007.
Step 8: D-Erythrose 4-phosphate + D-Xylulose 5-phosphate <=> D-Fructose 6-phosphate + D-Glyceraldehyde 3-phosphate. Reaction R01067 (tkt, HLG70_29315, HLG70_29320), as in step 1 of module M00007.
Step 9: D-Fructose 6-phosphate <=> alpha-D-Glucose 6-phosphate. alpha-D-Glucose 6-phosphate <=> D-Fructose 6-phosphate (R13199, EC 5.3.1.9). Catalysed by glucose-6-phosphate isomerase: pgi (HLG70_22440), pgi (HLG70_25910), pgi (HLG70_01850), pgi (HLG70_07990).
Step 10: alpha-D-Glucose 6-phosphate <=> beta-D-Glucose 6-phosphate (R02739, EC 5.3.1.9). Catalysed by glucose-6-phosphate isomerase: pgi.

Further reactions
D-Fructose 1,6-bisphosphate <=> D-Glyceraldehyde 3-phosphate. D-Fructose 1,6-bisphosphate <=> Glycerone phosphate + D-Glyceraldehyde 3-phosphate (R01068, EC 4.1.2.13). Catalysed by fructose-bisphosphate aldolase, class II: fba (HLG70_28515).
2-Dehydro-3-deoxy-6-phospho-D-gluconate <=> D-Glyceraldehyde 3-phosphate + Pyruvate (R05605, EC 4.1.2.14). Catalysed by 2-dehydro-3-deoxyphosphogluconate aldolase / (4S)-4-hydroxy-2-oxoglutarate aldolase: HLG70_17155.
D-Ribose 5-phosphate <=> 5-Phospho-alpha-D-ribose 1-diphosphate. ATP + D-Ribose 5-phosphate <=> AMP + 5-Phospho-alpha-D-ribose 1-diphosphate (R01049, EC 2.7.6.1). Catalysed by ribose-phosphate pyrophosphokinase: HLG70_26045.
2-Dehydro-3-deoxy-D-gluconate => 2-Dehydro-3-deoxy-6-phospho-D-gluconate. ATP + 2-Dehydro-3-deoxy-D-gluconate <=> ADP + 2-Dehydro-3-deoxy-6-phospho-D-gluconate (R01541, EC 2.7.1.45). Catalysed by 2-dehydro-3-deoxygluconokinase: HLG70_17150.
D-Fructose 1,6-bisphosphate => D-Fructose 6-phosphate. D-Fructose 1,6-bisphosphate + H2O <=> D-Fructose 6-phosphate + Orthophosphate (R00762, EC 3.1.3.11). Catalysed by fructose-1,6-bisphosphatase I: HLG70_13585.
alpha-D-Glucose 6-phosphate <=> beta-D-Fructose 6-phosphate (R02740, EC 5.3.1.9). Catalysed by glucose-6-phosphate isomerase: pgi.
D-Gluconic acid <=> 2-Keto-D-gluconic acid. D-Gluconic acid + NADP+ <=> 2-Keto-D-gluconic acid + NADPH + H+ (R01739, EC 1.1.1.215). Catalysed by glyoxylate/hydroxypyruvate/2-ketogluconate reductase: HLG70_24445.
D-Gluconic acid => 2-Keto-D-gluconic acid. D-Gluconic acid + FAD <=> 2-Keto-D-gluconic acid + FADH2 (R01741, EC 1.1.99.3). Catalysed by gluconate 2-dehydrogenase alpha chain: HLG70_04730, HLG70_06890; gluconate 2-dehydrogenase gamma chain: HLG70_04725, HLG70_06895.
D-Glucono-1,5-lactone => D-Gluconic acid. D-Glucono-1,5-lactone + H2O <=> D-Gluconic acid (R01519, EC 3.1.1.17). Catalysed by gluconolactonase: HLG70_26105, HLG70_00435, HLG70_07210, HLG70_08120, HLG70_09430.
alpha-D-Ribose 1-phosphate <=> D-Ribose 5-phosphate (R01057, EC 5.4.2.2). Catalysed by phosphomannomutase / phosphoglucomutase: HLG70_25915, HLG70_01845.
beta-D-Glucose <=> D-Glucono-1,5-lactone. beta-D-Glucose + NAD+ <=> D-Glucono-1,5-lactone + NADH + H+ (R01520, EC 1.1.1.47). Catalysed by glucose 1-dehydrogenase: HLG70_11190, HLG70_08720.
beta-D-Glucose <=> D-Glucono-1,5-lactone. beta-D-Glucose + NADP+ <=> D-Glucono-1,5-lactone + NADPH + H+ (R01521, EC 1.1.1.47). Catalysed by glucose 1-dehydrogenase: HLG70_11190, HLG70_08720.
D-Ribose 1,5-bisphosphate => 5-Phospho-alpha-D-ribose 1-diphosphate. D-Ribose 1,5-bisphosphate + ATP <=> 5-Phospho-alpha-D-ribose 1-diphosphate + ADP (R06836, EC 2.7.4.23). Catalysed by ribose 1,5-bisphosphokinase: phnN (HLG70_28395).

Modules complete in this genome
PRPP biosynthesis, ribose-5P => PRPP (M00005)
Pentose phosphate pathway, non-oxidative phase, fructose-6P => ribose-5P (M00007)
